zeaxanthin biosynthesis

Organism: Oryza glaberrima
Source: OglaberrimaCyc enzyme list, placed on PMN pathways by enzyme name (computationally predicted pathway/genome database)

Identifier: PWY-5944
Pathway class: C40 Carotenoid Biosynthesis
Part of: superpathway of carotenoid biosynthesis in plants
Linked pathways: β-carotene -> β-carotene biosynthesis
Evidence in the reference record: computational

Summary (from the reference record of this pathway):
General information: Carotenoids with cyclic ends are integral constituents of plants, algae and cyanobacteria photosynthetic reaction centers. Animals, including humans, cannot synthesize carotenoids, although they are an essential source of retinoids and vitamin A. These isoprenoids pigments are lipid-soluble and are involved in a variety of functions including: protection against photooxidative stress through energy-dissipation of excess light absorbed by the antenna pigments; light-harvest for photosynthesis; the prominent lutein, as well as zeaxanthin, are involved in the reduction of cataract and macular degeneration; others are exploited as coloring agents in flowers and fruits to attract pollinators (and in industry as food colorant) and agents of seed dispersal; finally they are precursors for the plant growth hormone abscisic acid and vitamin A (for a succinct review of the applications of carotenoids, see [PMID 15012246]). Carotenoids are C40 isoprenoids which consist of eight isoprene units and can be divided in two major groups: carotene and xanthophylls. Carotenes are linear or cyclized hydrocarbons such as lycopene, α-carotene and β-carotene. Xanthophylls are oxygenated derivatives (epoxy, keto or hydroxyl groups) of carotenes; for example: lutein, zeaxanthin. The carotenoid composition varies from species to species; the concentration and composition of xanthophylls are affected by light intensity and the accumulation of specific carotenoids in fruit and flower chromoplasts is a highly, developmentally regulated process [PMID 12232210, 8485401]. Important carotenoids variations are observed during fruit ripening (for review, see [PMID 10205893]). Higher plant chloroplasts typically accumulate lutein, β-carotene, violaxanthin and neoxanthin in the thylakoid membrane-bound photosystems [PMID 1885603]. β-Carotene is generally found in the reaction center where it plays a critical photoprotective role by quenching triplet chlorophyll and singlet oxygen, and can undergo rapid degradation during photooxidation. Adjacent to the reaction centers, in the core complex proteins, β-carotene and lutein can be found [PMID 1885603, 8444169]. Finally, the surrounding antenna complexes contain xanthophylls (lutein, violaxanthin and neoxanthin) [PMID 1885603, 8444169]. In the chromoplasts of ripening fruits and flower petals, and in the chloroplasts of senescing leaves, the carotenoids are found in membranes or in oil bodies or other structures within the stroma. This pathway: Carotenes are oxygenated in various ways (hydroxylation, epoxydation, de-epoxidation) to form xanthophylls which comprise most of the carotenoid pigments in the thylakoid membranes. Hydroxylations play an important role in the oxygenation of carotenes and are catalyzed by hydroxylases acting specifically onto β or ε rings. It has been postulated that the regulation of ε-cyclase, possibly through control of gene expression, determines xanthophylls composition in leaves and other plant tissues, since its products (δ-carotene) is destined to the α-carotene branch [PMID 10205893]. Zeaxanthin is one of the most common carotenoid alcohols found in nature. It is the pigment that gives corn, saffron, and many other plants their characteristic color. Zeaxanthin breaks down to form picrocrocin and safranal, which are responsible for the taste and aroma of saffron.

Reactions in order:
1. β-carotene + dioxygen + 2 reduced ferredoxin [iron-sulfur] cluster + 2 H+ => β-cryptoxanthin + H2O + 2 oxidized ferredoxin [iron-sulfur] cluster (EC 1.14.99.-; RXN-8025)
   enzyme: Beta-carotene 3-hydroxylase, encoded by ORGLA04G0196500, ORGLA03G0017400
2. β-cryptoxanthin + dioxygen + 2 reduced ferredoxin [iron-sulfur] cluster + 2 H+ => zeaxanthin + H2O + 2 oxidized ferredoxin [iron-sulfur] cluster (EC 1.14.99.-; RXN-8026)
   no enzyme is linked to this step in the database

Genes (2): ORGLA04G0196500, ORGLA03G0017400
